# Glycerophospholipid metabolism - Meiothermus ruber DSM 1279
KEGG pathway mre00564
Organism: Meiothermus ruber DSM 1279 (Prokaryotes > Bacteria > Deinococcota > Meiothermus)
The steps and any description are KEGG's general ones. This genome's genes are matched to them by orthology.
Class: Metabolism > Lipid metabolism

Reactions:
* Phosphatidate => CDP-diacylglycerol. CTP + Phosphatidate <=> Diphosphate + CDP-diacylglycerol (R01799, EC 2.7.7.41). Catalysed by phosphatidate cytidylyltransferase: K649_13635.
* 1,2-Diacyl-sn-glycerol => Phosphatidate. ATP + 1,2-Diacyl-sn-glycerol <=> ADP + Phosphatidate (R02240, EC 2.7.1.107). Catalysed by diacylglycerol kinase (ATP): K649_13485.
* sn-Glycero-3-phosphocholine => sn-Glycerol 3-phosphate + Choline. sn-Glycero-3-phosphocholine + H2O <=> Choline + sn-Glycerol 3-phosphate (R01030, EC 3.1.4.46). Catalysed by glycerophosphoryl diester phosphodiesterase: K649_07265.
* sn-Glycerol 3-phosphate <=> Glycerone phosphate. sn-Glycerol 3-phosphate + NAD+ <=> Glycerone phosphate + NADH + H+ (R00842, EC 1.1.1.94). Catalysed by glycerol-3-phosphate dehydrogenase (NAD(P)+): K649_09670.
* 1-Acyl-sn-glycerol 3-phosphate => Phosphatidate. Phosphatidate + CoA <=> 1-Acyl-sn-glycerol 3-phosphate + Acyl-CoA (R02241, EC 2.3.1.51). Catalysed by 1-acyl-sn-glycerol-3-phosphate acyltransferase: K649_00500, K649_01545.
* sn-Glycerol 3-phosphate <=> Glycerone phosphate. sn-Glycerol 3-phosphate + NADP+ <=> Glycerone phosphate + NADPH + H+ (R00844, EC 1.1.1.94). Catalysed by glycerol-3-phosphate dehydrogenase (NAD(P)+): K649_09670.
* sn-Glycerol 3-phosphate <=> Glycerone phosphate. sn-Glycerol 3-phosphate + FAD <=> Glycerone phosphate + FADH2 (R00848, EC 1.1.5.3). Catalysed by glycerol-3-phosphate dehydrogenase: K649_08075.
* sn-Glycerol 3-phosphate => 1-Acyl-sn-glycerol 3-phosphate. Acyl phosphate + sn-Glycerol 3-phosphate <=> 1-Acyl-sn-glycerol 3-phosphate + Orthophosphate (R12241, EC 2.3.1.275). Catalysed by acyl phosphate:glycerol-3-phosphate acyltransferase: K649_09060, K649_10180, K649_03520.
* sn-Glycero-3-phosphoethanolamine => Ethanolamine + sn-Glycerol 3-phosphate. sn-Glycero-3-phosphoethanolamine + H2O <=> Ethanolamine + sn-Glycerol 3-phosphate (R01470, EC 3.1.4.46). Catalysed by glycerophosphoryl diester phosphodiesterase: K649_07265.
